Pathway: Histidine metabolism - Yersinia pseudotuberculosis IP 31758 (serotype O:1b)
KEGG pathway ypi00340
Organism: Yersinia pseudotuberculosis IP 31758 (serotype O:1b) (Prokaryotes > Bacteria > Enterobacteria > Yersinia)
Genes are placed on KEGG's reference pathway by orthology. The organism may not use every step.
Class: Metabolism > Amino acid metabolism

[Histidine biosynthesis, PRPP => histidine (module M00026, complete in this genome)]
(1) 5-Phospho-alpha-D-ribose 1-diphosphate <=> 1-(5-Phospho-D-ribosyl)-ATP. 1-(5-Phospho-D-ribosyl)-ATP + Diphosphate <=> ATP + 5-Phospho-alpha-D-ribose 1-diphosphate (R01071, EC 2.4.2.17). Catalysed by ATP phosphoribosyltransferase: hisG (YpsIP31758_2428).
(2) 1-(5-Phospho-D-ribosyl)-ATP => Phosphoribosyl-AMP. 1-(5-Phospho-D-ribosyl)-ATP + H2O <=> Phosphoribosyl-AMP + Diphosphate (R04035, EC 3.6.1.31). Catalysed by phosphoribosyl-AMP cyclohydrolase / phosphoribosyl-ATP pyrophosphohydrolase: hisI (YpsIP31758_2435).
(3) Phosphoribosyl-AMP => 5-(5-Phospho-D-ribosylaminoformimino)-1-(5-phosphoribosyl)-imidazole-4-carboxamide. Phosphoribosyl-AMP + H2O <=> 5-(5-Phospho-D-ribosylaminoformimino)-1-(5-phosphoribosyl)-imidazole-4-carboxamide (R04037, EC 3.5.4.19). Catalysed by phosphoribosyl-AMP cyclohydrolase / phosphoribosyl-ATP pyrophosphohydrolase: hisI.
(4) 5-(5-Phospho-D-ribosylaminoformimino)-1-(5-phosphoribosyl)-imidazole-4-carboxamide <=> N-(5'-Phospho-D-1'-ribulosylformimino)-5-amino-1-(5''-phospho-D-ribosyl)-4-imidazolecarboxamide (R04640, EC 5.3.1.16). Catalysed by phosphoribosylformimino-5-aminoimidazole carboxamide ribotide isomerase: hisA (YpsIP31758_2433).
(5) N-(5'-Phospho-D-1'-ribulosylformimino)-5-amino-1-(5''-phospho-D-ribosyl)-4-imidazolecarboxamide => D-erythro-1-(Imidazol-4-yl)glycerol 3-phosphate. N-(5'-Phospho-D-1'-ribulosylformimino)-5-amino-1-(5''-phospho-D-ribosyl)-4-imidazolecarboxamide + L-Glutamine <=> D-erythro-1-(Imidazol-4-yl)glycerol 3-phosphate + 1-(5'-Phosphoribosyl)-5-amino-4-imidazolecarboxamide + L-Glutamate (R04558, EC 4.3.2.10). Catalysed by imidazole glycerol-phosphate synthase subunit HisF: hisF (YpsIP31758_2434); imidazole glycerol-phosphate synthase subunit HisH: hisH (YpsIP31758_2432).
(6) D-erythro-1-(Imidazol-4-yl)glycerol 3-phosphate => 3-(Imidazol-4-yl)-2-oxopropyl phosphate. D-erythro-1-(Imidazol-4-yl)glycerol 3-phosphate <=> 3-(Imidazol-4-yl)-2-oxopropyl phosphate + H2O (R03457, EC 4.2.1.19). Catalysed by imidazoleglycerol-phosphate dehydratase / histidinol-phosphatase: hisB (YpsIP31758_2431).
(7) 3-(Imidazol-4-yl)-2-oxopropyl phosphate <=> L-Histidinol phosphate. L-Histidinol phosphate + 2-Oxoglutarate <=> 3-(Imidazol-4-yl)-2-oxopropyl phosphate + L-Glutamate (R03243, EC 2.6.1.9). Catalysed by histidinol-phosphate aminotransferase: hisC (YpsIP31758_2430).
(8) L-Histidinol phosphate => L-Histidinol. L-Histidinol phosphate + H2O <=> L-Histidinol + Orthophosphate (R03013, EC 3.1.3.15). Catalysed by imidazoleglycerol-phosphate dehydratase / histidinol-phosphatase: hisB; histidinol-phosphatase: YpsIP31758_2664.
(9) L-Histidinol => L-Histidinal. L-Histidinol + NAD+ <=> L-Histidinal + NADH + H+ (R03012, EC 1.1.1.23). Catalysed by histidinol dehydrogenase: hisD (YpsIP31758_2429).
(10) L-Histidinal => L-Histidine. L-Histidinal + H2O + NAD+ <=> L-Histidine + NADH + H+ (R01163, EC 1.1.1.23). Catalysed by histidinol dehydrogenase: hisD.

[Histidine degradation, histidine => N-formiminoglutamate => glutamate (module M00045, complete in this genome)]
(1) L-Histidine => Urocanate. L-Histidine <=> Urocanate + Ammonia (R01168, EC 4.3.1.3). Catalysed by histidine ammonia-lyase: hutH (YpsIP31758_4085).
(2) Urocanate => 4-Imidazolone-5-propanoate. 4-Imidazolone-5-propanoate <=> Urocanate + H2O (R02914, EC 4.2.1.49). Catalysed by urocanate hydratase: hutU (YpsIP31758_4086).
(3) 4-Imidazolone-5-propanoate => N-Formimino-L-glutamate. 4-Imidazolone-5-propanoate + H2O <=> N-Formimino-L-glutamate (R02288, EC 3.5.2.7). Catalysed by imidazolonepropionase: hutI (YpsIP31758_2113).
(4) N-Formimino-L-glutamate => N-Formyl-L-glutamate. N-Formimino-L-glutamate + H2O <=> N-Formyl-L-glutamate + Ammonia (R02286, EC 3.5.3.13). Catalysed by formimidoylglutamate deiminase: hutF (YpsIP31758_2111).
(5) N-Formyl-L-glutamate => L-Glutamate. N-Formyl-L-glutamate + H2O <=> Formate + L-Glutamate (R00525, EC 3.5.1.68). Catalysed by N-formylglutamate deformylase: hutG (YpsIP31758_2114).

[Further reactions]
* L-Glutamate + L-Cysteine => gamma-L-Glutamyl-L-cysteine. ATP + L-Glutamate + L-Cysteine <=> ADP + Orthophosphate + gamma-L-Glutamyl-L-cysteine (R00894, EC 6.3.2.2). Catalysed by glutamate---cysteine ligase: gshA (YpsIP31758_3234).

[Compounds on the reference map, across all species]
L-Glutamate; 2-Oxoglutarate; L-Aspartate; 5-Phospho-alpha-D-ribose 1-diphosphate; L-Histidine; Carnosine; Histamine; N-Formimino-L-glutamate; Urocanate; L-Histidinol; N-Formyl-L-aspartate; N-Formyl-L-glutamate; L-Histidinol phosphate; N(pi)-Methyl-L-histidine; beta-Alanyl-N(pi)-methyl-L-histidine; 3-(Imidazol-4-yl)-2-oxopropyl phosphate; L-Histidinal; 1-(5-Phospho-D-ribosyl)-ATP; Phosphoribosyl-AMP; Imidazole-4-acetate; Imidazol-5-yl-pyruvate; N-Formimino-L-aspartate; 4-Imidazolone-5-propanoate; 1-(5-Phosphoribosyl)imidazole-4-acetate; D-erythro-1-(Imidazol-4-yl)glycerol 3-phosphate; 1-(5'-Phosphoribosyl)-5-amino-4-imidazolecarboxamide; 5-(5-Phospho-D-ribosylaminoformimino)-1-(5-phosphoribosyl)-imidazole-4-carboxamide; N-(5'-Phospho-D-1'-ribulosylformimino)-5-amino-1-(5''-phospho-D-ribosyl)-4-imidazolecarboxamide; N-Methylhistamine; Imidazole-4-acetaldehyde; (1-Ribosylimidazole)-4-acetate; 4-Imidazolone-5-acetate; 4-(beta-Acetylaminoethyl)imidazole; Hydantoin-5-propionate; Imidazole lactate; Ergothioneine; Thiourocanic acid; 4-Oxoglutaramate; Hercynine; Methylimidazole acetaldehyde; Methylimidazoleacetic acid; N-Carbamyl-L-glutamate; Isoglutamine; Formylisoglutamine; Dihydrourocanate; S-(Hercyn-2-yl)-L-cysteine S-oxide; gamma-L-Glutamyl-S-(hercyn-2-yl)-L-cysteine S-oxide

[Modules complete in this genome]
* Histidine biosynthesis, PRPP => histidine (M00026)
* Histidine degradation, histidine => N-formiminoglutamate => glutamate (M00045)

[Related pathways]
* Pentose phosphate pathway; Purine metabolism; Alanine, aspartate and glutamate metabolism
